Glycine biosynthesis in Streptococcus thermophilus

Class: Amino-acid biosynthesis. Proteins placed by automatic annotation (unreviewed entries).

Sub-pathway: glycine from L-serine
Step 1 of 1: glycine hydroxymethyltransferase (EC 2.1.2.1). Genes: glyA (STHERMO_0815, Q5MCK9)
  (6R)-5,10-methylene-5,6,7,8-tetrahydrofolate + glycine + H2O = (6S)-5,6,7,8-tetrahydrofolate + L-serine [RHEA:15481]
